Bradi3g21380 targets (part 3 of 3)
Brachypodium distachyon, PlantRegMap

Method: promoter scan with the factor's binding motif, no further support

Genes with the motif in their promoter, continued:
Bradi2g59930, Bradi1g33903, Bradi3g44470, Bradi1g21870, Bradi4g06867, Bradi1g47417, Bradi2g39170, Bradi5g10477, Bradi2g43670, Bradi4g20859, Bradi1g44465, Bradi3g54660, Bradi4g18390, Bradi1g61910, Bradi1g31580, Bradi3g13740, Bradi1g04503, Bradi2g09510, Bradi2g34780, Bradi2g01702, Bradi4g36236, Bradi4g09320, Bradi4g29990, Bradi1g68070, Bradi4g14090,
Bradi3g47680, Bradi1g39180, Bradi3g56593, Bradi5g12180, Bradi2g29350, Bradi3g40920, Bradi5g06124, Bradi3g53920, Bradi3g22410, Bradi2g21760, Bradi2g56520, Bradi3g01850, Bradi4g27465, Bradi5g23135, Bradi3g60570, Bradi1g00560, Bradi4g41550, Bradi3g40370, Bradi3g50255, Bradi4g42250, Bradi4g41990, Bradi3g59237, Bradi1g57302, Bradi1g77435, Bradi4g01150,
Bradi2g14665, Bradi1g46224, Bradi2g37370, Bradi1g65870, Bradi1g34257, Bradi2g39491, Bradi1g54770, Bradi2g17213, Bradi3g43450, Bradi5g06409, Bradi3g16103, Bradi4g12666, Bradi2g62270, Bradi5g16253, Bradi1g13840, Bradi3g54960, Bradi4g25620, Bradi1g41907, Bradi4g34300, Bradi1g29776, Bradi4g37540, Bradi3g17346, Bradi3g58320, Bradi1g06495, Bradi1g36441,
Bradi3g33570, Bradi3g12870, Bradi3g49817, Bradi3g37650, Bradi3g40930, Bradi1g52621, Bradi3g45667, Bradi1g54465, Bradi3g05710, Bradi1g28880, Bradi1g32515, Bradi2g45670, Bradi1g43040, Bradi2g00697, Bradi4g23956, Bradi3g57311, Bradi1g44096, Bradi4g23625, Bradi2g09360, Bradi2g15280, Bradi3g37290, Bradi4g06087, Bradi4g28107, Bradi4g36750, Bradi4g13740,
Bradi1g17970, Bradi3g54160, Bradi3g55650, Bradi5g11310, Bradi5g22130, Bradi4g00730, Bradi3g17930, Bradi3g46800, Bradi1g42876, Bradi4g40035, Bradi1g27220, Bradi1g60350, Bradi1g23070, Bradi1g50330, Bradi4g35820, Bradi2g55920, Bradi1g63900, Bradi3g22357, Bradi4g06310, Bradi4g00200, Bradi1g35400, Bradi5g04695, Bradi5g02530, Bradi1g63980, Bradi2g48521,
Bradi2g19913, Bradi1g65490, Bradi1g33150, Bradi5g09380, Bradi2g43742, Bradi3g30104, Bradi1g75150, Bradi1g52551, Bradi4g40690, Bradi2g09520, Bradi3g39640, Bradi3g52537, Bradi3g50150, Bradi1g56890, Bradi2g38160, Bradi3g14780, Bradi1g45846, Bradi1g25497, Bradi3g16610, Bradi3g10845, Bradi5g17005, Bradi3g05010, Bradi4g39940, Bradi1g46540, Bradi5g24720,
Bradi3g43650, Bradi1g20180, Bradi4g00390, Bradi2g57020, Bradi1g71635, Bradi2g00156, Bradi1g06387, Bradi3g08790, Bradi1g63685, Bradi4g15375, Bradi5g19017, Bradi4g45022, Bradi3g34200, Bradi4g19372, Bradi3g12680, Bradi5g05150, Bradi1g68280, Bradi2g61065, Bradi3g39056, Bradi1g49140, Bradi3g52240, Bradi5g21790, Bradi2g44160, Bradi1g18640, Bradi2g53870,
Bradi1g18420, Bradi5g13510, Bradi4g20127, Bradi2g40046, Bradi5g23570, Bradi3g59830, Bradi1g51880, Bradi3g47157, Bradi1g57017, Bradi3g16900, Bradi5g00472, Bradi3g34634, Bradi4g22630, Bradi1g42490, Bradi4g26317, Bradi1g18537, Bradi3g27555, Bradi5g23640, Bradi5g14250, Bradi1g08301, Bradi3g09570, Bradi1g24793, Bradi1g59120, Bradi4g22240, Bradi1g15740,
Bradi3g42730, Bradi3g17759, Bradi1g09750, Bradi3g29483, Bradi1g71975, Bradi2g26585, Bradi2g24300, Bradi5g06242, Bradi4g05856, Bradi3g52890, Bradi2g45895, Bradi3g60880, Bradi3g55540, Bradi2g11664, Bradi4g16976, Bradi2g25435, Bradi2g59127, Bradi2g01781, Bradi5g14163, Bradi3g39880, Bradi1g59641, Bradi1g08840, Bradi4g41900, Bradi1g28267, Bradi4g06371,
Bradi3g03800, Bradi2g42637, Bradi5g00610, Bradi2g18443, Bradi3g56170, Bradi3g25093, Bradi2g36970, Bradi2g34760, Bradi1g08340, Bradi2g40600, Bradi5g17027, Bradi1g05037, Bradi4g22155, Bradi2g01540, Bradi3g37745, Bradi3g50030, Bradi2g57027, Bradi1g41940, Bradi2g42385, Bradi3g14884, Bradi1g04390, Bradi4g09900, Bradi1g31183, Bradi1g18970, Bradi1g47857,
Bradi1g26870, Bradi3g17950, Bradi2g57777, Bradi2g47952, Bradi4g03550, Bradi4g44646, Bradi2g24270, Bradi2g36592, Bradi2g37400, Bradi2g43077, Bradi3g00550, Bradi2g50440, Bradi1g51430, Bradi1g36720, Bradi3g53950, Bradi1g09260, Bradi3g19477, Bradi2g51140, Bradi3g60070, Bradi4g10930, Bradi2g49880, Bradi4g44712, Bradi1g02260, Bradi3g28881, Bradi2g55740,
Bradi3g16890, Bradi3g30060, Bradi4g09370, Bradi4g17026, Bradi4g38387, Bradi1g46247, Bradi5g26560, Bradi1g35448, Bradi4g15011, Bradi4g25417, Bradi4g10570, Bradi1g02050, Bradi1g77420, Bradi1g07737, Bradi1g01873, Bradi1g76610, Bradi1g44177, Bradi3g18460, Bradi1g49120, Bradi3g59530, Bradi3g39891, Bradi3g13291, Bradi2g00772, Bradi2g15940, Bradi2g59740,
Bradi2g08650, Bradi5g16865, Bradi3g43694, Bradi1g38748, Bradi5g10750, Bradi2g17881, Bradi5g14035, Bradi3g02860, Bradi3g07775, Bradi1g75280, Bradi4g03983, Bradi5g00640, Bradi1g34087, Bradi3g60460, Bradi2g17465, Bradi1g00450, Bradi2g33340, Bradi3g24414, Bradi3g60790, Bradi5g14396, Bradi2g58960, Bradi3g02720, Bradi3g50406, Bradi4g38147, Bradi3g54890,
Bradi1g65657, Bradi1g65800, Bradi1g22060, Bradi1g13080, Bradi1g51990, Bradi4g09110, Bradi2g21876, Bradi2g60357, Bradi3g02020, Bradi1g61730, Bradi1g33803, Bradi4g19060, Bradi3g32356, Bradi3g33490, Bradi3g12902, Bradi3g12970, Bradi4g20000, Bradi3g03870, Bradi4g23760, Bradi3g06040, Bradi2g14530, Bradi1g07630, Bradi4g44950, Bradi4g09557, Bradi3g26680,
Bradi3g08115, Bradi3g19875, Bradi4g36490, Bradi1g48400, Bradi3g34160, Bradi1g73210, Bradi4g24470, Bradi3g39392, Bradi1g27481, Bradi1g54100, Bradi2g58415, Bradi2g08850, Bradi1g47693, Bradi1g29840, Bradi4g31480, Bradi4g42810, Bradi2g19726, Bradi1g70150, Bradi1g44760, Bradi1g53823, Bradi3g42790, Bradi3g53940, Bradi3g59970, Bradi5g24512, Bradi5g24100,
Bradi2g52566, Bradi3g49400, Bradi3g29450, Bradi4g07390, Bradi5g26880, Bradi1g03185, Bradi2g12572, Bradi5g07365, Bradi5g24870, Bradi1g02440, Bradi2g05940, Bradi2g25280, Bradi3g17000, Bradi1g37915, Bradi4g25130, Bradi3g45450, Bradi1g48311, Bradi1g03500, Bradi2g11090, Bradi1g69380, Bradi1g10300, Bradi1g29368, Bradi1g36730, Bradi3g37500, Bradi5g24810,
Bradi2g08905, Bradi4g04755, Bradi2g10250, Bradi4g07490, Bradi1g65432, Bradi4g32698, Bradi1g33223, Bradi3g46470, Bradi1g37410, Bradi5g12332, Bradi2g54670, Bradi5g27670, Bradi1g69450, Bradi4g02700, Bradi5g18717, Bradi3g59050, Bradi2g22215, Bradi1g08865, Bradi4g01990, Bradi3g19490, Bradi1g21210, Bradi3g27825, Bradi5g17123, Bradi4g15380, Bradi2g02531,
Bradi1g56446, Bradi4g28874, Bradi1g38705, Bradi5g00986, Bradi1g09520, Bradi4g09646, Bradi3g26910, Bradi4g27799, Bradi1g23710, Bradi3g32870, Bradi5g03156, Bradi2g47700, Bradi3g02180, Bradi3g12820, Bradi4g25910, Bradi1g19980, Bradi2g38750, Bradi3g08317, Bradi4g29780, Bradi1g15571, Bradi3g55639, Bradi4g44260, Bradi5g18206, Bradi5g14045, Bradi1g14950,
Bradi1g75785, Bradi1g74420, Bradi2g31830, Bradi1g60540, Bradi3g05240, Bradi1g35390, Bradi5g09210, Bradi1g45806, Bradi3g05680, Bradi4g42839, Bradi1g24640, Bradi4g10433, Bradi2g60456, Bradi4g28763, Bradi4g23763, Bradi2g62710, Bradi3g47417, Bradi3g16270, Bradi2g50820, Bradi1g04957, Bradi3g19540, Bradi4g22047, Bradi1g15857, Bradi2g48076, Bradi3g49250,
Bradi1g29077, Bradi5g13070, Bradi3g16060, Bradi1g23861, Bradi2g55292, Bradi1g67757, Bradi4g04460, Bradi1g24528, Bradi4g03050, Bradi4g39617, Bradi3g53775, Bradi2g03006, Bradi3g28681, Bradi3g61021, Bradi2g02087, Bradi1g26560, Bradi3g19210, Bradi1g08690, Bradi2g35384, Bradi3g30890, Bradi2g08120, Bradi1g27270, Bradi3g56270, Bradi5g00313, Bradi3g60770,
Bradi2g53450, Bradi2g16467, Bradi1g77270, Bradi5g20580, Bradi4g30665, Bradi1g57800, Bradi2g05017, Bradi3g15806, Bradi2g07986, Bradi4g13684, Bradi5g05206, Bradi5g08374, Bradi5g05642, Bradi1g43490, Bradi2g35167, Bradi2g14580, Bradi2g52300, Bradi2g12510, Bradi3g06540, Bradi2g02780, Bradi4g20101, Bradi2g35460, Bradi2g27087, Bradi5g01075, Bradi1g53340,
Bradi5g14367, Bradi3g17511, Bradi1g38190, Bradi3g34820, Bradi3g53650, Bradi1g52310, Bradi2g36635, Bradi1g07160, Bradi1g08440, Bradi2g46860, Bradi4g02293, Bradi1g16840, Bradi2g07160, Bradi2g14120, Bradi3g18150, Bradi3g60802, Bradi2g05832, Bradi4g15735, Bradi1g30960, Bradi5g13920, Bradi1g68471, Bradi2g26928, Bradi4g31030, Bradi1g35647, Bradi1g76130,
Bradi2g15860, Bradi2g28430, Bradi3g17399, Bradi1g23940, Bradi3g21670, Bradi2g56767, Bradi3g00721, Bradi2g14400, Bradi4g41610, Bradi1g60860, Bradi4g23722, Bradi3g03098, Bradi1g62900, Bradi3g08110, Bradi1g15990, Bradi2g57657, Bradi5g03662, Bradi4g04947, Bradi1g21280, Bradi3g32520, Bradi4g34260, Bradi4g27820, Bradi4g10363, Bradi2g36600, Bradi1g07960,
Bradi3g02420, Bradi2g35707, Bradi2g03350, Bradi1g06884, Bradi3g10680, Bradi5g06127, Bradi2g35401, Bradi4g04850, Bradi1g59500, Bradi2g10040, Bradi4g31320, Bradi2g53820, Bradi1g70990, Bradi1g78170, Bradi2g45710, Bradi1g21570, Bradi2g57386, Bradi2g59630, Bradi1g09513, Bradi1g56592, Bradi3g57680, Bradi1g14010, Bradi2g55901, Bradi5g24876, Bradi1g21461,
Bradi3g30150, Bradi3g32650, Bradi3g15067, Bradi1g31600, Bradi5g12640, Bradi3g52020, Bradi1g26603, Bradi2g05660, Bradi3g45150, Bradi4g07010, Bradi2g42430, Bradi3g14980, Bradi1g59410, Bradi2g62740, Bradi3g49860, Bradi1g01432, Bradi1g15161, Bradi2g04660, Bradi3g06080, Bradi4g25826, Bradi4g26615, Bradi1g32380, Bradi1g02247, Bradi3g13860, Bradi1g72563,
Bradi4g04846, Bradi4g22230, Bradi4g06730, Bradi2g60317, Bradi3g16660, Bradi1g61820, Bradi1g12820, Bradi1g46080, Bradi3g57190, Bradi4g02176, Bradi2g43357, Bradi2g42080, Bradi4g07452, Bradi2g52356, Bradi1g62910, Bradi3g13170, Bradi1g53567, Bradi3g54280, Bradi5g00606, Bradi1g54780, Bradi1g09820, Bradi1g02490, Bradi4g06534, Bradi2g03280, Bradi4g16487,
Bradi3g59447, Bradi1g06070, Bradi3g04130, Bradi3g45090, Bradi3g29512, Bradi5g21161, Bradi2g32540, Bradi3g50336, Bradi4g01350, Bradi1g46527, Bradi2g44250, Bradi4g37660, Bradi2g22430, Bradi3g16645, Bradi3g37620, Bradi1g33310, Bradi3g42714, Bradi2g01990, Bradi2g26386, Bradi1g52643, Bradi2g18180, Bradi5g20113, Bradi4g37535, Bradi1g51490, Bradi3g07897,
Bradi5g03651, Bradi1g43430, Bradi3g36930, Bradi3g16307, Bradi5g22400, Bradi4g03215, Bradi3g33341, Bradi1g55640, Bradi3g11050, Bradi2g17067, Bradi4g17367, Bradi2g21060, Bradi3g21330, Bradi4g11930, Bradi1g32965, Bradi3g34850, Bradi3g52380, Bradi1g13635, Bradi1g69860, Bradi3g14420, Bradi4g13787, Bradi1g56704, Bradi2g11160, Bradi3g14891, Bradi3g34235,
Bradi1g03920, Bradi1g20830, Bradi2g22902, Bradi4g41590, Bradi3g35160, Bradi1g62640, Bradi5g19857, Bradi2g22090, Bradi1g71730, Bradi1g52407, Bradi2g16950, Bradi3g34950, Bradi1g59157, Bradi1g23656, Bradi4g04670, Bradi3g21240, Bradi3g40410, Bradi1g72185, Bradi4g23963, Bradi1g48630, Bradi1g08665, Bradi4g39530, Bradi4g01430, Bradi1g33240, Bradi3g19640,
Bradi5g10773, Bradi3g27486, Bradi3g33355, Bradi1g43915, Bradi4g35552, Bradi1g58950, Bradi5g13710, Bradi4g13300, Bradi1g77950, Bradi3g08557, Bradi1g40732, Bradi4g16000, Bradi4g11910, Bradi4g24830, Bradi2g14900, Bradi4g14990, Bradi1g20570, Bradi1g69430, Bradi2g26556, Bradi3g09530, Bradi1g42880, Bradi1g14270, Bradi1g74962, Bradi3g60311, Bradi5g03015,
Bradi4g20640, Bradi1g30260, Bradi1g01620, Bradi1g46876, Bradi3g07237, Bradi2g04940, Bradi2g34314, Bradi1g12325, Bradi4g11400, Bradi1g57100, Bradi2g16600, Bradi3g09850, Bradi3g56490, Bradi4g33770, Bradi2g20050, Bradi5g14090, Bradi4g33520, Bradi1g56263, Bradi4g02920, Bradi4g38780, Bradi5g09601, Bradi2g07775, Bradi3g51960, Bradi3g54730, Bradi2g41300,
Bradi2g61480, Bradi2g23530, Bradi5g03646, Bradi3g42633, Bradi2g03310, Bradi1g51290, Bradi4g33130, Bradi3g12980, Bradi4g34111, Bradi3g20317, Bradi1g14450, Bradi1g64940, Bradi3g13020, Bradi4g27423, Bradi4g21756, Bradi5g01827, Bradi4g23710, Bradi3g36540, Bradi2g53940, Bradi5g02231, Bradi1g29200, Bradi2g35187, Bradi4g17210, Bradi1g17220, Bradi3g54800,
Bradi2g26645, Bradi3g49730, Bradi3g17301, Bradi4g43995, Bradi3g25670, Bradi3g45590, Bradi1g08050, Bradi3g17476, Bradi1g03200, Bradi4g13327, Bradi3g06817, Bradi1g17750, Bradi3g42110, Bradi2g14835, Bradi3g12565, Bradi1g14990, Bradi2g58170, Bradi1g13250, Bradi4g25497, Bradi5g12685, Bradi3g28592, Bradi4g23680, Bradi2g53960, Bradi2g25620, Bradi2g19350,
Bradi2g14940, Bradi3g51703, Bradi3g44400, Bradi1g25600, Bradi3g40259, Bradi2g47440, Bradi3g47445, Bradi3g60050, Bradi3g17956, Bradi1g46377, Bradi4g38646, Bradi1g00867, Bradi4g31212, Bradi4g00280, Bradi4g00290, Bradi1g51203, Bradi3g58290, Bradi3g37825, Bradi1g74530, Bradi3g12910, Bradi2g15500, Bradi4g37890, Bradi2g47510, Bradi1g51187, Bradi3g61056,
Bradi3g04310, Bradi1g45020, Bradi4g19990, Bradi2g42380, Bradi3g40230, Bradi1g36690, Bradi3g44150, Bradi1g23320, Bradi3g06800, Bradi1g36590, Bradi1g34060, Bradi3g55060, Bradi5g03010, Bradi2g05910, Bradi1g19840, Bradi1g29500, Bradi1g37940, Bradi3g35330, Bradi1g44120, Bradi3g33377, Bradi2g10278, Bradi2g14450, Bradi4g07145, Bradi4g14637, Bradi4g40920,
Bradi1g14850, Bradi4g06768, Bradi4g15177, Bradi2g26490, Bradi1g77785, Bradi5g03992, Bradi1g03283, Bradi4g01400, Bradi1g17510, Bradi5g12360, Bradi2g48165, Bradi1g50800, Bradi1g74565, Bradi3g29130, Bradi2g39097, Bradi4g28350, Bradi4g20174, Bradi4g09365, Bradi2g05680, Bradi1g60410, Bradi3g27630, Bradi3g40857, Bradi4g22175, Bradi1g67430, Bradi4g02040,
Bradi2g40780, Bradi3g55970, Bradi5g07630, Bradi4g16597, Bradi2g03985, Bradi5g22040, Bradi4g02890, Bradi1g01120, Bradi5g18630, Bradi1g49160, Bradi4g36280, Bradi3g07940, Bradi2g09236, Bradi4g27456, Bradi3g08710, Bradi1g54240, Bradi3g14023, Bradi4g13960, Bradi1g48580, Bradi4g16640, Bradi1g19056, Bradi1g13620, Bradi1g29130, Bradi2g60057, Bradi1g20580,
Bradi2g09561, Bradi4g18320, Bradi1g54765, Bradi3g52080, Bradi3g08770, Bradi3g56020, Bradi1g78100, Bradi4g11580, Bradi4g12610, Bradi1g28100, Bradi1g54730, Bradi1g54521, Bradi1g44415, Bradi3g07242, Bradi2g42060, Bradi4g08680, Bradi1g04550, Bradi1g50360, Bradi2g13767, Bradi1g05630, Bradi3g27489, Bradi3g28930, Bradi2g51530, Bradi3g56350, Bradi1g20870,
Bradi2g58580, Bradi1g30462, Bradi4g01310, Bradi1g31820, Bradi3g02920, Bradi1g25380, Bradi3g15125, Bradi1g76830, Bradi3g43530, Bradi4g33575, Bradi2g08890, Bradi3g18765, Bradi2g47177, Bradi1g46670, Bradi3g34910, Bradi3g42025, Bradi5g22391, Bradi3g32200, Bradi2g35907, Bradi3g36620, Bradi4g20193, Bradi5g08370, Bradi2g59570, Bradi2g52121, Bradi3g30165,
Bradi3g36200, Bradi1g48296, Bradi1g47880, Bradi4g11143, Bradi5g08240, Bradi1g50020, Bradi3g41320, Bradi1g12190, Bradi1g59130, Bradi3g01440, Bradi3g03860, Bradi1g77520, Bradi1g19480, Bradi4g09240, Bradi5g12430, Bradi2g43260, Bradi1g37453, Bradi1g56075, Bradi3g35165, Bradi1g75320, Bradi1g20080, Bradi3g60830, Bradi4g44130, Bradi2g09423, Bradi5g16060,
Bradi1g11110, Bradi5g14840, Bradi4g25747, Bradi1g49100, Bradi2g19070, Bradi4g29792, Bradi4g26240, Bradi1g33110, Bradi1g18010, Bradi4g37840, Bradi2g58195, Bradi5g02323, Bradi4g05479, Bradi3g35640, Bradi2g08310, Bradi3g31420, Bradi4g32310, Bradi5g27517, Bradi1g55300, Bradi1g52567, Bradi2g48020, Bradi3g00260, Bradi2g49850, Bradi1g21400, Bradi2g49700,
Bradi1g55600, Bradi1g00485, Bradi2g17893, Bradi1g77260, Bradi3g21287, Bradi1g28710, Bradi1g65340, Bradi3g06360, Bradi2g13293, Bradi4g04160, Bradi2g27900, Bradi1g78110, Bradi1g01790, Bradi2g04010, Bradi4g31417, Bradi2g14365, Bradi2g08518, Bradi4g26227, Bradi3g17890, Bradi1g56660, Bradi2g23637, Bradi3g01330, Bradi1g57696, Bradi3g06010, Bradi4g41180,
Bradi5g01950, Bradi4g09430, Bradi1g48520, Bradi4g29530, Bradi2g34710, Bradi3g01620, Bradi1g34310, Bradi2g20897, Bradi2g23634, Bradi4g17410, Bradi3g46138, Bradi1g45240, Bradi3g00852, Bradi3g35850, Bradi3g33420, Bradi3g32980, Bradi1g41740, Bradi4g12039, Bradi2g04497, Bradi3g27821, Bradi1g60630, Bradi1g40543, Bradi2g04820, Bradi3g51790, Bradi1g78410,
Bradi4g21735, Bradi1g13367, Bradi4g31490, Bradi1g36610, Bradi5g07675, Bradi4g26548, Bradi4g12891, Bradi3g37171, Bradi1g44440, Bradi2g10190, Bradi3g05590, Bradi4g03180, Bradi1g34760, Bradi4g26073, Bradi2g20160, Bradi4g29707, Bradi3g40521, Bradi3g44246, Bradi4g35270, Bradi3g60968, Bradi3g05685, Bradi3g39300, Bradi1g76280, Bradi1g20880, Bradi1g16660,
Bradi2g06775, Bradi1g66860, Bradi2g36672, Bradi2g46120, Bradi3g11019, Bradi3g19796, Bradi2g43084, Bradi2g58380, Bradi2g17280, Bradi2g61649, Bradi4g05360, Bradi3g43000, Bradi1g12067, Bradi1g33245, Bradi5g08861, Bradi3g21450, Bradi3g46552, Bradi4g39727, Bradi2g19270, Bradi3g54717, Bradi1g52980, Bradi1g31303, Bradi3g52620, Bradi1g17700, Bradi4g35520,
Bradi4g10600, Bradi1g09609, Bradi4g21215, Bradi2g14375, Bradi4g31470, Bradi5g26197, Bradi1g78240, Bradi1g36965, Bradi2g47530, Bradi1g67115, Bradi5g02510, Bradi4g28800, Bradi3g16450, Bradi1g08727, Bradi2g59115, Bradi4g08810, Bradi1g23750, Bradi3g08801, Bradi3g34990, Bradi1g24955, Bradi3g14480, Bradi3g22488, Bradi2g52683, Bradi4g36920, Bradi2g40473,
Bradi2g33508, Bradi3g52096, Bradi2g41060, Bradi4g25610, Bradi4g12770, Bradi4g29619, Bradi2g06010, Bradi3g47760, Bradi1g58350, Bradi2g56910, Bradi1g75975, Bradi5g07280, Bradi5g08721, Bradi3g06940, Bradi5g08150, Bradi1g34970, Bradi5g02280, Bradi1g19620, Bradi3g57122, Bradi3g17924, Bradi3g07100, Bradi5g07357, Bradi5g25944, Bradi3g34350, Bradi4g26627,
Bradi2g12412, Bradi1g22560, Bradi2g61442, Bradi1g54400, Bradi5g18810, Bradi1g75310, Bradi2g19660, Bradi3g13210, Bradi2g37410, Bradi3g05880, Bradi4g41190, Bradi4g26820, Bradi2g25190, Bradi3g14440, Bradi2g06120, Bradi4g30480, Bradi3g10985, Bradi1g45551, Bradi2g25010, Bradi2g00710, Bradi3g34628, Bradi1g37646, Bradi1g18340, Bradi4g38671, Bradi4g19940,
Bradi2g08717, Bradi2g01840, Bradi4g02625, Bradi4g27390, Bradi5g20607, Bradi5g21330, Bradi2g19010, Bradi5g22902, Bradi3g57400, Bradi4g12065, Bradi4g42760, Bradi3g50267, Bradi1g35460, Bradi3g11507, Bradi3g21469, Bradi1g25370, Bradi3g37930, Bradi2g46570, Bradi1g12470, Bradi1g47490, Bradi3g05110, Bradi2g47280, Bradi3g56550, Bradi2g00915, Bradi1g20820,
Bradi3g52930, Bradi1g45861, Bradi2g24110, Bradi2g27700, Bradi1g25036, Bradi3g47340, Bradi4g12131, Bradi3g52740, Bradi4g38880, Bradi4g40611, Bradi2g53020, Bradi4g42155, Bradi3g35852, Bradi3g56640, Bradi1g10447, Bradi4g16593, Bradi1g14430, Bradi2g50150, Bradi1g25230, Bradi3g14190, Bradi1g02230, Bradi4g08094, Bradi1g01240, Bradi4g04200, Bradi3g41297,
Bradi4g05095, Bradi3g46922, Bradi3g14290, Bradi1g54545, Bradi3g21700, Bradi4g27620, Bradi5g18647, Bradi4g29284, Bradi3g44341, Bradi3g54233, Bradi2g11960, Bradi1g15310, Bradi1g78390, Bradi2g27770, Bradi2g25085, Bradi3g50625, Bradi2g02628, Bradi3g13090, Bradi5g16230, Bradi1g44262, Bradi4g42070, Bradi5g20177, Bradi3g11990, Bradi5g19430, Bradi1g08177,
Bradi2g40100, Bradi4g05056, Bradi3g42720, Bradi2g06280, Bradi3g35940, Bradi5g02218, Bradi1g50446, Bradi2g24290, Bradi2g58030, Bradi4g40605, Bradi4g14490, Bradi3g48815, Bradi4g09080, Bradi1g05360, Bradi1g29577, Bradi3g27090, Bradi1g26840, Bradi1g77997, Bradi2g08527, Bradi2g45147, Bradi4g25010, Bradi3g48860, Bradi2g35930, Bradi1g55535, Bradi1g43580,
Bradi2g14420, Bradi1g04590, Bradi3g34410, Bradi4g25540, Bradi1g29167, Bradi1g72200, Bradi1g50280, Bradi5g22700, Bradi4g38540, Bradi2g25260, Bradi3g38970, Bradi2g60940, Bradi1g64210, Bradi2g52450, Bradi2g59790, Bradi1g29070, Bradi1g44630, Bradi2g26380, Bradi2g50710, Bradi1g50510, Bradi4g12899, Bradi2g44987, Bradi2g14705, Bradi4g22715, Bradi2g40052,
Bradi1g02575, Bradi5g10220, Bradi1g31200, Bradi1g53650, Bradi1g75770, Bradi2g52640, Bradi1g34340, Bradi5g24710, Bradi2g16896, Bradi3g01630, Bradi1g43291, Bradi3g27933, Bradi2g21250, Bradi1g47920, Bradi2g32623, Bradi4g28260, Bradi1g24060, Bradi1g78690, Bradi1g00860, Bradi1g15120, Bradi3g07080, Bradi3g60900, Bradi2g45460, Bradi1g78400, Bradi5g16091,
Bradi2g38590, Bradi2g00655, Bradi1g68440, Bradi3g08637, Bradi3g35050, Bradi3g54590, Bradi1g02637, Bradi2g40492, Bradi2g18860, Bradi4g41857, Bradi1g44297, Bradi4g07397, Bradi1g67760, Bradi3g12030, Bradi3g22480, Bradi4g21900, Bradi2g43880, Bradi2g19250, Bradi5g17470, Bradi2g17440, Bradi4g20552, Bradi3g58620, Bradi1g70740, Bradi4g24170, Bradi2g31900,
Bradi3g29610, Bradi4g01590, Bradi5g10635, Bradi2g12497, Bradi1g66920, Bradi3g47110, Bradi1g73016, Bradi2g40625, Bradi3g26944, Bradi1g27410, Bradi3g06402, Bradi1g36387, Bradi4g22172, Bradi1g66677, Bradi1g38755, Bradi4g05435, Bradi1g70460, Bradi1g70523, Bradi0012s00201, Bradi3g18912, Bradi2g39074, Bradi4g00790, Bradi2g56220, Bradi3g14781, Bradi3g31460,
Bradi3g09380, Bradi3g45160, Bradi4g26625, Bradi3g27360, Bradi5g26485, Bradi2g41741, Bradi5g09076, Bradi1g01710, Bradi5g08591, Bradi2g22070, Bradi2g32957, Bradi1g30550, Bradi2g58800, Bradi5g17020, Bradi3g48637, Bradi4g07870, Bradi2g15690, Bradi3g34400, Bradi3g04900, Bradi1g63495, Bradi3g01297, Bradi2g27075, Bradi4g07952, Bradi2g36020, Bradi5g26825,
Bradi5g06640, Bradi3g46134, Bradi4g35830, Bradi3g42770, Bradi1g74313, Bradi1g69510, Bradi1g28105, Bradi1g32977, Bradi2g38770, Bradi4g44060, Bradi1g54227, Bradi1g05397, Bradi1g67936, Bradi1g39185, Bradi4g19560, Bradi1g10660, Bradi3g38747, Bradi1g57137, Bradi3g55930, Bradi4g42126, Bradi3g58323, Bradi5g02745, Bradi1g21233, Bradi3g21898, Bradi5g01230,
Bradi4g10932, Bradi3g05652, Bradi5g21520, Bradi2g24405, Bradi1g60135, Bradi1g29830, Bradi1g15880, Bradi1g63640, Bradi4g16611, Bradi3g60780, Bradi5g07261, Bradi2g21080, Bradi2g21942, Bradi4g37140, Bradi3g00660, Bradi1g75980, Bradi4g41702, Bradi4g06970, Bradi4g03630, Bradi4g22220, Bradi5g12660, Bradi3g21390, Bradi1g12540, Bradi2g31240, Bradi3g26880,
Bradi1g09670, Bradi3g30140, Bradi2g49930, Bradi1g11630, Bradi5g21895, Bradi4g04531, Bradi4g09360, Bradi2g61882, Bradi1g10525, Bradi2g08540, Bradi5g07710, Bradi1g58545, Bradi5g12675, Bradi1g48790, Bradi2g22220, Bradi4g16357, Bradi1g37920, Bradi3g40846, Bradi5g01020, Bradi3g33726, Bradi2g52130, Bradi3g60837, Bradi1g03277, Bradi3g47784, Bradi1g46450,
Bradi2g44760, Bradi2g22870, Bradi1g49303, Bradi1g43396, Bradi2g02823, Bradi5g15897, Bradi4g37917, Bradi5g00489, Bradi1g64927, Bradi3g04381, Bradi1g56531, Bradi1g19790, Bradi3g44175, Bradi1g62890, Bradi5g07824, Bradi2g32969, Bradi1g21136, Bradi2g33399, Bradi1g64070, Bradi4g19162, Bradi1g50060, Bradi1g14606, Bradi5g00297, Bradi2g25610, Bradi5g03644,
Bradi1g60770, Bradi3g04701, Bradi3g25633, Bradi4g02991, Bradi1g05590, Bradi1g67975, Bradi3g54774, Bradi5g01240, Bradi3g45920, Bradi4g25917, Bradi1g19100, Bradi2g02842, Bradi2g39730, Bradi2g07993, Bradi3g40660, Bradi1g53207, Bradi4g21552, Bradi3g51120, Bradi4g38750, Bradi2g41950, Bradi3g55710, Bradi3g44280, Bradi3g34040, Bradi3g03780, Bradi1g57702,
Bradi2g48635, Bradi1g77576, Bradi2g39590, Bradi3g13533, Bradi2g04885, Bradi2g01758, Bradi1g08607, Bradi4g27370, Bradi2g17192, Bradi3g60110, Bradi3g51585, Bradi2g42360, Bradi3g49110, Bradi2g05270, Bradi4g44997, Bradi4g19690, Bradi1g05090, Bradi2g58660, Bradi3g44580, Bradi5g19536, Bradi4g37820, Bradi1g72530, Bradi1g48982, Bradi5g07840, Bradi1g07370,
Bradi1g28967, Bradi4g20500, Bradi1g64160, Bradi1g69250, Bradi1g77280, Bradi2g15550, Bradi4g29467, Bradi3g40110, Bradi3g50163, Bradi3g52830, Bradi4g00363, Bradi1g68650, Bradi4g03060, Bradi1g63433, Bradi2g37180, Bradi3g30795, Bradi1g29910, Bradi5g09290, Bradi3g46114, Bradi1g70160, Bradi2g50760, Bradi1g05520, Bradi5g16290, Bradi1g35210, Bradi5g04340,
Bradi2g02610, Bradi1g58956, Bradi3g21470, Bradi1g18426, Bradi3g38980, Bradi3g02606, Bradi4g36305, Bradi2g55750, Bradi1g58953, Bradi5g25885, Bradi1g30930, Bradi2g01698, Bradi3g59607, Bradi1g24471, Bradi4g17370, Bradi5g10100, Bradi2g23470, Bradi1g18428, Bradi1g51220, Bradi3g56470, Bradi2g37420, Bradi1g51595, Bradi3g39997, Bradi1g05640, Bradi1g20170,
Bradi2g02110, Bradi1g23726, Bradi4g11833, Bradi1g46870, Bradi3g28775, Bradi3g22527, Bradi4g02130, Bradi3g56630, Bradi2g34580, Bradi1g21640, Bradi2g33945, Bradi1g29410, Bradi1g75720, Bradi5g25740, Bradi4g04658, Bradi1g20860, Bradi1g14670, Bradi2g46204, Bradi4g00300, Bradi4g07717, Bradi5g03755, Bradi4g17951, Bradi2g25017, Bradi1g71673, Bradi5g26730,
Bradi2g25580, Bradi2g40620, Bradi2g39230, Bradi1g76820, Bradi1g43390, Bradi4g34410, Bradi2g43155, Bradi4g41340, Bradi4g28580, Bradi5g08290, Bradi1g53410, Bradi2g21300, Bradi3g52330, Bradi3g42140, Bradi3g17232, Bradi3g08946, Bradi4g10003, Bradi3g34895, Bradi2g08440, Bradi3g32865, Bradi5g21615, Bradi2g46660
